Mitophagy - animal - Sarcophilus harrisii (Tasmanian devil)
KEGG pathway shr04137
Organism: Sarcophilus harrisii (Tasmanian devil) (Eukaryotes > Animals > Mammals > other Metatheria)
Genes are placed on KEGG's reference pathway by orthology. The organism may not use every step.
Class: Cellular Processes > Transport and catabolism

Mitochondria act as the energy powerhouse of the cell, and are essential for eukaryotic cells to grow and function normally. However, deleterious byproducts of oxidative phosphorylation process called reactive oxidative species (ROS) lead to mitochondrial dysfunction. If the damage is too excessive to be repaired, such mitochondria are selectively recognized and targeted for degradation by a specific mode of autophagy, termed mitophagy. The loss of the mitochondrial membrane potential can induce mitophagy, involving the kinase PINK1 and the E3 ligase Parkin. PINK1 serves as the sensor for the mitochondrial depolarization and recruits Parkin, followed by ubiquitin-dependent recruitment of mitophagy receptors. There are also several PINK1/Parkin-independent mitophagy pathways, in which a group of LIR-containing receptors are required in response to different stimuli. Mitophagy contributes to the maintenance of a healthy mitochondrial network and the prevention of programmed cell death.

Interactions and regulation (reference wiring, genes placed by orthology)
- AMFR activates the complex of UBA52/RPS27A/100933931 [UBB_C] + MFN1 group (MFN1, MFN2, RHOT1, RHOT2, FKBP8, TOMM70) by ubiquitination.
- SMURF1 activates the complex of UBA52/RPS27A/100933931 [UBB_C] + MFN1 group by ubiquitination.
- TRAF2 activates the complex of UBA52/RPS27A/100933931 [UBB_C] + MFN1 group by ubiquitination.
- MARCHF5 activates the complex of UBA52/RPS27A/100933931 [UBB_C] + MFN1 group by ubiquitination.
- AMBRA1 activates PINK1 and HUWE1.
- PINK1 activates BCL2L1 by phosphorylation.
- BCL2L1 inhibits PGAM5.
- PGAM5 inhibits FUNDC1 by dephosphorylation.
- FUNDC1 binds GABARAP group (GABARAP, GABARAPL2, GABARAPL1, MAP1LC3C, MAP1LC3A, MAP1LC3B).
- HUWE1 activates the complex of UBA52/RPS27A/100933931 [UBB_C] + MFN1 group by ubiquitination.
- The complex of PINK1 + TOMM40L/TOMM40 + TOMM70 + TOMM20/TOMM20L + TOMM7 activates SIAH1, ARIH1 and BECN1.
- The complex of PINK1 + TOMM40L/TOMM40 + TOMM70 + TOMM20/TOMM20L + TOMM7 activates PRKN by phosphorylation.
- ARIH1 activates the complex of UBA52/RPS27A/100933931 [UBB_C] + MFN1 group by ubiquitination.
- SIAH1 activates the complex of UBA52/RPS27A/100933931 [UBB_C] + MFN1 group by ubiquitination.
- PRKN activates the complex of UBA52/RPS27A/100933931 [UBB_C] + MFN1 group by ubiquitination.
- PRKN inhibits MFN2.
- MFN2 binds OPA1.
- MUL1 activates the complex of UBA52/RPS27A/100933931 [UBB_C] + MFN1 group by ubiquitination.
- TBK1 activates SQSTM1, CALCOCO2/100922467 [CALCOCO2] and OPTN by phosphorylation.
- CALCOCO2/100922467 [CALCOCO2] binds GABARAP group.
- SQSTM1 binds GABARAP group.
- OPTN binds GABARAP group.
- USP8 activates PRKN.
- USP15 inhibits MFN1 group.
- MFN1 group binds TAX1BP1, SQSTM1, CALCOCO2/100922467 [CALCOCO2], OPTN and NBR1.
- TAX1BP1 binds GABARAP group.
- NBR1 binds GABARAP group.
- USP30 inhibits MFN1 group.
- CSNK2A2/CSNK2A1/CSNK2B inhibits FUNDC1 by phosphorylation.
- SRC inhibits FUNDC1 by phosphorylation.
- ULK1 activates FUNDC1, BNIP3 and BNIP3L by phosphorylation.
- BNIP3L binds GABARAP group.
- BNIP3 binds GABARAP group.
- EIF2AK3 phosphorylates EIF2S1.
- EIF2S1 activates ATF4.
- ATF4 induces expression of PRKN.
- HRAS group (HRAS, KRAS, NRAS, MRAS, RRAS, RRAS2, 100929168 [HRAS], 100927252 [KRAS], 100929426 [KRAS]) indirectly activates HIF1A.
- HIF1A induces expression of BNIP3 and BNIP3L.
- MAPK9/MAPK10/MAPK8 activates JUN by phosphorylation.
- E2F1 induces expression of BNIP3.
- RELA represses expression of BNIP3.
- BCL2L13 binds GABARAP group.
- FKBP8 binds GABARAP group.
- MUL1 binds GABARAP group.
- SAMM50 binds GABARAP group.
- PHB2 binds GABARAP group.
- NLRX1 binds GABARAP group.
- MTX2/MTX1/MTX3 binds GABARAP group.
- FOXO3 activates CITED2.
- CITED2 represses expression of BNIP3L.
- SP1 induces expression of BNIP3L.
- TP53 induces expression of BNIP3L.
- RABGEF1 activates RAB5A/RAB5B/RAB5C.
- The complex of MON1B/MON1A + CCZ1 activates RAB7A/RAB7B.
- PRKN indirectly activates MITF, TFEB and TFE3.
- FIS1 activates TBC1D15/TBC1D17.
- TBC1D15/TBC1D17 activates RAB7A/RAB7B.

Genes
- AMBRA1 (100914667): activating molecule in BECN1-regulated autophagy protein 1 isoform X1 [K17985]
- PINK1 (100928885): serine/threonine-protein kinase PINK1, mitochondrial [K05688; EC 2.7.11.1]
- TOMM7 (116419613): mitochondrial import receptor subunit TOM7 homolog [K17771]
- TOMM40L (100917600): mitochondrial import receptor subunit TOM40B isoform X1 [K11518]
- TOMM40 (100920379): LOW QUALITY PROTEIN: mitochondrial import receptor subunit TOM40 homolog [K11518]
- TOMM20 (100918893): mitochondrial import receptor subunit TOM20 homolog [K17770]
- TOMM20L (100926087): TOMM20-like protein 1 isoform X1 [K17770]
- TOMM70 (100921680): mitochondrial import receptor subunit TOM70 [K17768]
- PRKN (100928463): E3 ubiquitin-protein ligase parkin isoform X1 [K04556; EC 2.3.2.31]
- MARCHF5 (100920149): E3 ubiquitin-protein ligase MARCH5 [K10660; EC 2.3.2.27]
- TRAF2 (100934749): TNF receptor-associated factor 2 isoform X1 [K03173; EC 2.3.2.27]
- SMURF1 (100924021): E3 ubiquitin-protein ligase SMURF1 isoform X1 [K04678; EC 2.3.2.26]
- AMFR (100919642): E3 ubiquitin-protein ligase AMFR isoform X1 [K10636; EC 2.3.2.36]
- MUL1 (100929399): mitochondrial ubiquitin ligase activator of NFKB 1 [K15688; EC 2.3.2.27]
- HUWE1 (100914679): LOW QUALITY PROTEIN: E3 ubiquitin-protein ligase HUWE1 [K10592; EC 2.3.2.26]
- SIAH1 (100922952): LOW QUALITY PROTEIN: E3 ubiquitin-protein ligase SIAH1 [K04506; EC 2.3.2.27]
- ARIH1 (100918829): E3 ubiquitin-protein ligase ARIH1 isoform X1 [K11968; EC 2.3.2.31]
- MFN1 (100932357): mitofusin-1 [K21356; EC 3.6.5.-]
- MFN2 (100915154): mitofusin-2 [K06030; EC 3.6.5.-]
- RHOT1 (100921534): mitochondrial Rho GTPase 1 isoform X1 [K07870; EC 3.6.5.-]
- RHOT2 (100930418): mitochondrial Rho GTPase 2 isoform X1 [K07871; EC 3.6.5.-]
- UBA52 (100933021): ubiquitin-60S ribosomal protein L40 [K02927]
- RPS27A (100913470): ubiquitin-40S ribosomal protein S27a [K02977]
- 100933931: LOW QUALITY PROTEIN: polyubiquitin-C [K08770]
- TAX1BP1 (100918309): tax1-binding protein 1 isoform X1 [K21347]
- SQSTM1 (100924705): sequestosome-1 isoform X1 [K14381]
- CALCOCO2 (100915090): calcium-binding and coiled-coil domain-containing protein 2 isoform X1 [K21348]
- 100922467: LOW QUALITY PROTEIN: calcium-binding and coiled-coil domain-containing protein 2-like [K21348]
- OPTN (100931941): optineurin isoform X1 [K19946]
- NBR1 (100930527): next to BRCA1 gene 1 protein isoform X1 [K17987]
- TBK1 (100915362): serine/threonine-protein kinase TBK1 isoform X1 [K05410; EC 2.7.11.10]
- GABARAP (100930358): gamma-aminobutyric acid receptor-associated protein isoform X1 [K08341]
- GABARAPL2 (100931278): gamma-aminobutyric acid receptor-associated protein-like 2 [K08341]
- GABARAPL1 (100931419): gamma-aminobutyric acid receptor-associated protein-like 1 [K08341]
- MAP1LC3C (100914051): microtubule-associated proteins 1A/1B light chain 3C [K10435]
- MAP1LC3A (100927558): microtubule-associated proteins 1A/1B light chain 3A [K10435]
- MAP1LC3B (100928511): microtubule-associated proteins 1A/1B light chain 3B [K10435]
- BECN1 (100931761): beclin-1 isoform X1 [K08334]
- USP8 (100929013): ubiquitin carboxyl-terminal hydrolase 8 [K11839; EC 3.4.19.12]
- USP15 (100913876): ubiquitin carboxyl-terminal hydrolase 15 isoform X1 [K21343; EC 3.4.19.12]
- USP30 (100933203): ubiquitin carboxyl-terminal hydrolase 30 isoform X1 [K11851; EC 3.4.19.12]
- BCL2L1 (100915548): bcl-2-like protein 1 isoform X1 [K04570]
- PGAM5 (100930759): serine/threonine-protein phosphatase PGAM5, mitochondrial isoform X1 [K15637; EC 3.1.3.16]
- CSNK2A2 (100917554): casein kinase II subunit alpha' isoform X1 [K03097; EC 2.7.11.1]
- CSNK2A1 (100919559): casein kinase II subunit alpha isoform X1 [K03097; EC 2.7.11.1]
- CSNK2B (100922225): casein kinase II subunit beta isoform X2 [K03115]
- SRC (100926529): proto-oncogene tyrosine-protein kinase Src isoform X3 [K05704; EC 2.7.10.2]
- ULK1 (100934149): serine/threonine-protein kinase ULK1 isoform X1 [K21357; EC 2.7.11.1]
- FUNDC1 (100931227): FUN14 domain-containing protein 1 [K17986]
- BNIP3 (105749168): BCL2/adenovirus E1B 19 kDa protein-interacting protein 3 [K15464]
- BNIP3L (100932418): BCL2/adenovirus E1B 19 kDa protein-interacting protein 3-like isoform X1 [K15465]
- BCL2L13 (100929423): bcl-2-like protein 13 isoform X1 [K15485]
- FKBP8 (100928692): peptidyl-prolyl cis-trans isomerase FKBP8 isoform X2 [K09574; EC 5.2.1.8]
- SAMM50 (100934014): sorting and assembly machinery component 50 homolog isoform X2 [K07277]
- PHB2 (100924504): prohibitin-2 [K17081]
- NLRX1 (100921418): NLR family member X1 [K12653]
- MTX2 (100918622): metaxin-2 isoform X2 [K17776]
- MTX1 (100919421): metaxin-1 [K17776]
- MTX3 (100927134): metaxin-3 isoform X1 [K17776]
- EIF2AK3 (100915385): eukaryotic translation initiation factor 2-alpha kinase 3 isoform X1 [K08860; EC 2.7.11.1]
- EIF2S1 (100921025): eukaryotic translation initiation factor 2 subunit 1 [K03237]
- ATF4 (100913697): cyclic AMP-dependent transcription factor ATF-4 [K04374]
- MAPK9 (100924267): mitogen-activated protein kinase 9 isoform X1 [K04440; EC 2.7.11.24]
- MAPK10 (100928480): mitogen-activated protein kinase 10 isoform X1 [K04440; EC 2.7.11.24]
- MAPK8 (100930815): mitogen-activated protein kinase 8 isoform X1 [K04440; EC 2.7.11.24]
- JUN (116423739): transcription factor AP-1 [K04448]
- RELA (100932473): transcription factor p65 [K04735]
- 100929168: ras-like protein [K02833]
- HRAS (116419913): GTPase HRas [K02833]
- KRAS (100915526): GTPase KRas isoform X1 [K07827]
- 100927252: ras-related protein Rab-26-like [K07827]
- 100929426: ras protein let-60-like [K07827]
- NRAS (100928986): GTPase NRas [K07828]
- MRAS (100926472): ras-related protein M-Ras [K07831]
- RRAS (100925964): LOW QUALITY PROTEIN: ras-related protein R-Ras [K07829]
- RRAS2 (100935072): ras-related protein R-Ras2 [K07830]
- E2F1 (116421696): transcription factor E2F1 isoform X1 [K17454]
- HIF1A (100931887): hypoxia-inducible factor 1-alpha [K08268]
- SP1 (100930024): transcription factor Sp1 isoform X1 [K04684]
- TP53 (100922473): cellular tumor antigen p53 isoform X1 [K04451]
- FOXO3 (100917083): forkhead box protein O3 [K09408]
- CITED2 (100921958): cbp/p300-interacting transactivator 2 [K21361]
- MITF (100933029): microphthalmia-associated transcription factor isoform X5 [K09455]
- TFEB (100919073): transcription factor EB [K15590]
- TFE3 (100919901): transcription factor E3 isoform X3 [K09105]
- RABGEF1 (100913344): rab5 GDP/GTP exchange factor isoform X2 [K20131]
- RAB5A (100925458): ras-related protein Rab-5A [K07887]
- RAB5B (100920142): ras-related protein Rab-5B [K07888]
- RAB5C (100922389): ras-related protein Rab-5C [K07889]
- MON1B (100916766): LOW QUALITY PROTEIN: vacuolar fusion protein MON1 homolog B [K20195]
- MON1A (100923756): vacuolar fusion protein MON1 homolog A [K20195]
- CCZ1 (100914704): vacuolar fusion protein CCZ1 homolog isoform X1 [K27045]
- RAB7A (100923936): ras-related protein Rab-7a isoform X1 [K07897; EC 3.6.5.2]
- RAB7B (100934002): ras-related protein Rab-7b [K07898]
- TBC1D15 (100922923): TBC1 domain family member 15 isoform X2 [K20168]
- TBC1D17 (100928293): LOW QUALITY PROTEIN: TBC1 domain family member 17 [K19945]
- FIS1 (100921615): mitochondrial fission 1 protein [K17969]
- ATG9B (100915884): autophagy-related protein 9B isoform X1 [K17907]
- ATG9A (100933049): autophagy-related protein 9A [K17907]
- OPA1 (100930263): dynamin-like 120 kDa protein, mitochondrial [K17079; EC 3.6.5.5]
- VCP (100919484): transitional endoplasmic reticulum ATPase [K13525]
